Pathway: Arginine biosynthesis - Proteus mirabilis BB2000
KEGG pathway pmib00220
Organism: Proteus mirabilis BB2000 (Prokaryotes > Bacteria > Enterobacteria > Proteus)
Derived from the reference map by orthology, which does not show that the pathway is active here.
Class: Metabolism > Amino acid metabolism

[Ornithine biosynthesis, glutamate => ornithine (module M00028, complete in this genome)]
1) L-Glutamate => N-Acetyl-L-glutamate. Acetyl-CoA + L-Glutamate <=> CoA + N-Acetyl-L-glutamate (R00259, EC 2.3.1.1). Catalysed by amino-acid N-acetyltransferase: argA (BB2000_2448).
2) N-Acetyl-L-glutamate => N-Acetyl-L-glutamate 5-phosphate. ATP + N-Acetyl-L-glutamate <=> ADP + N-Acetyl-L-glutamate 5-phosphate (R02649, EC 2.7.2.8). Catalysed by acetylglutamate kinase: argB (BB2000_3256).
3) N-Acetyl-L-glutamate 5-phosphate => N-Acetyl-L-glutamate 5-semialdehyde. N-Acetyl-L-glutamate 5-semialdehyde + Orthophosphate + NADP+ <=> N-Acetyl-L-glutamate 5-phosphate + NADPH + H+ (R03443, EC 1.2.1.38). Catalysed by N-acetyl-gamma-glutamyl-phosphate reductase: argC (BB2000_3255).
4) N-Acetyl-L-glutamate 5-semialdehyde => N-Acetylornithine. N-Acetylornithine + 2-Oxoglutarate <=> N-Acetyl-L-glutamate 5-semialdehyde + L-Glutamate (R02283, EC 2.6.1.11). Catalysed by acetylornithine/N-succinyldiaminopimelate aminotransferase: argD (BB2000_2830).
5) N-Acetylornithine => L-Ornithine. N-Acetylornithine + H2O <=> Acetate + L-Ornithine (R00669, EC 3.5.1.16). Catalysed by acetylornithine deacetylase: argE (BB2000_3254).

[Arginine biosynthesis, ornithine => arginine (module M00844, complete in this genome)]
1) Carbamoyl phosphate + L-Ornithine => L-Citrulline. Carbamoyl phosphate + L-Ornithine <=> Orthophosphate + L-Citrulline (R01398, EC 2.1.3.3). Catalysed by ornithine carbamoyltransferase: argI (BB2000_3496).
2) L-Citrulline + L-Aspartate => N-(L-Arginino)succinate. ATP + L-Citrulline + L-Aspartate <=> AMP + Diphosphate + N-(L-Arginino)succinate (R01954, EC 6.3.4.5). Catalysed by argininosuccinate synthase: argG (BB2000_3257).
3) N-(L-Arginino)succinate => L-Arginine + Fumarate. N-(L-Arginino)succinate <=> Fumarate + L-Arginine (R01086, EC 4.3.2.1). Catalysed by argininosuccinate lyase: argH (BB2000_3258).

[Ornithine-ammonia cycle (module M00978, partly present)]
1) Ammonia => L-Glutamine. ATP + L-Glutamate + Ammonia <=> ADP + Orthophosphate + L-Glutamine (R00253, EC 6.3.1.2). Catalysed by glutamine synthetase: glnA (BB2000_2892).
2) L-Glutamine => Carbamoyl phosphate. 2 ATP + L-Glutamine + HCO3- + H2O <=> 2 ADP + Orthophosphate + L-Glutamate + Carbamoyl phosphate (R00575, EC 6.3.5.5). Catalysed by carbamoyl-phosphate synthase large subunit: carB (BB2000_0187); carbamoyl-phosphate synthase small subunit: carA (BB2000_0186).
3) Carbamoyl phosphate => L-Citrulline. Reaction R01398 (argI), as in step 1 of module M00844.
4) L-Citrulline => N-(L-Arginino)succinate. Reaction R01954 (argG), as in step 2 of module M00844.
5) N-(L-Arginino)succinate => L-Arginine. Reaction R01086 (argH), as in step 3 of module M00844.
6) L-Arginine => CO2 + Ammonia. Reaction R13308. No gene is listed for this step.

[Further reactions]
N-Acetyl-L-citrulline => L-Citrulline. N-Acetyl-L-citrulline + H2O <=> Acetate + L-Citrulline (R09107, EC 3.5.1.16). Catalysed by acetylornithine deacetylase: argE.
Ammonia <=> Carbamoyl phosphate. ATP + Ammonia + HCO3- <=> ADP + Carbamoyl phosphate + H2O (R00150, EC 2.7.2.2). Catalysed by carbamate kinase: arcC (BB2000_2332).
L-Glutamate <=> Ammonia. L-Glutamate + NADP+ + H2O <=> 2-Oxoglutarate + Ammonia + NADPH + H+ (R00248, EC 1.4.1.4). Catalysed by glutamate dehydrogenase (NADP+): gdhA (BB2000_3022).
L-Glutamine => Ammonia. L-Glutamine + H2O <=> L-Glutamate + Ammonia (R00256, EC 3.5.1.2, 6.3.5.5). Catalysed by glutaminase: glsA (BB2000_0461); carbamoyl-phosphate synthase large subunit: carB; carbamoyl-phosphate synthase small subunit: carA.
Urea => Ammonia + HCO3-. Urea + 2 H2O <=> HCO3- + 2 Ammonia (R13420, EC 3.5.1.5). Catalysed by urease subunit alpha: ureC (BB2000_0130); urease subunit beta: ureB (BB2000_0129); urease subunit gamma: ureA (BB2000_0128).
2-Oxoglutarate => L-Glutamate. L-Alanine + 2-Oxoglutarate <=> Pyruvate + L-Glutamate (R00258, EC 2.6.1.2). Catalysed by alanine-synthesizing transaminase: BB2000_1871.
2-Oxoglutarate => L-Glutamate. L-Aspartate + 2-Oxoglutarate <=> Oxaloacetate + L-Glutamate (R00355, EC 2.6.1.1). Catalysed by aspartate aminotransferase: aspC (BB2000_0834).

[Modules complete in this genome]
Ornithine biosynthesis, glutamate => ornithine (M00028)
Arginine biosynthesis, ornithine => arginine (M00844)
